L-glutamate degradation via mesaconate pathway in Penicillium steckii

Class: Amino-acid degradation. Proteins placed by automatic annotation (unreviewed entries).

Sub-pathway: acetate and pyruvate from L-glutamate
Step 2 of 4: methylaspartate ammonia-lyase (EC 4.3.1.2). Genes: PENSTE_c032G08099 (A0A1V6SLQ8)
  (2S,3S)-3-methyl-L-aspartate = mesaconate + NH4(+) [RHEA:12829]
